Pathway: Streptomycin biosynthesis - Paenibacillus algicola
KEGG pathway palo00521
Organism: Paenibacillus algicola (Prokaryotes > Bacteria > Bacilli > Paenibacillus)
The steps and any description are KEGG's general ones. This genome's genes are matched to them by orthology.
Class: Metabolism > Biosynthesis of other secondary metabolites

Streptomycin is an aminocyclitol-aminoglycoside antibiotic produced by Streptomyces griseus. Streptomycin consists of aminocyclitol (streptidine), 6-deoxyhexose (streptose), and N-methyl-L-glucosamine moieties, which are formed by independent biosynthetic pathways. All of the moieties are derived from D-glucose. The streptidine moiety is synthesized via myo-inositol, which is then oxidized at C-1 and transaminated to give scyllo-inosamine. After phosphorylation, the compound is transamidinated by arginine. The same procedure is repeated at the C-3 position. The streptose moiety is made from D-glucose via a dTDP-glucose pathway. The exact biosynthetic route for the N-methyl-L-glucosamine moiety is unknown, though the biosynthetic gene cluster have been proposed.

## dTDP-L-Rha biosynthesis, Glc-1P => dTDP-L-Rha (module M00793, complete in this genome)
1. D-Glucose 1-phosphate => dTDP-glucose. dTTP + D-Glucose 1-phosphate <=> Diphosphate + dTDP-glucose (R02328, EC 2.7.7.24). Catalysed by glucose-1-phosphate thymidylyltransferase: E6C60_1183, E6C60_3788.
2. dTDP-glucose => dTDP-4-oxo-6-deoxy-D-glucose. dTDP-glucose <=> dTDP-4-oxo-6-deoxy-D-glucose + H2O (R06513, EC 4.2.1.46). Catalysed by dTDP-glucose 4,6-dehydratase: E6C60_3786.
3. dTDP-4-oxo-6-deoxy-D-glucose <=> dTDP-4-dehydro-beta-L-rhamnose (R06514, EC 5.1.3.13). Catalysed by dTDP-4-dehydrorhamnose 3,5-epimerase: E6C60_3787.
4. dTDP-4-dehydro-beta-L-rhamnose => dTDP-L-rhamnose. dTDP-L-rhamnose + NADP+ <=> dTDP-4-dehydro-beta-L-rhamnose + NADPH + H+ (R02777, EC 1.1.1.133). Catalysed by dTDP-4-dehydrorhamnose reductase: E6C60_1193, E6C60_3785.

## Further reactions
* D-Glucose 1-phosphate <=> D-Glucose 6-phosphate (R08639, EC 5.4.2.2). Catalysed by phosphoglucomutase: E6C60_3887.
* 1D-myo-Inositol 3-phosphate => myo-Inositol. 1D-myo-Inositol 3-phosphate + H2O <=> myo-Inositol + Orthophosphate (R01187, EC 3.1.3.25). Catalysed by myo-inositol-1(or 4)-monophosphatase: E6C60_0647.
* D-Glucose => D-Glucose 6-phosphate. ATP + D-Glucose <=> ADP + D-Glucose 6-phosphate (R00299, EC 2.7.1.2). Catalysed by glucokinase: E6C60_0172, E6C60_2998.

## Modules complete in this genome
* dTDP-L-Rha biosynthesis, Glc-1P => dTDP-L-Rha (M00793)
